DTTP biosynthesis in Talaromyces marneffei ATCC 18224

Class: Pyrimidine metabolism. Proteins placed by automatic annotation (unreviewed entries).

Member: thymidylate synthase (EC 2.1.1.45). Genes: PMAA_063950 (B6QAM1)
  dUMP + (6R)-5,10-methylene-5,6,7,8-tetrahydrofolate = 7,8-dihydrofolate + dTMP [RHEA:12104]
